Organism: Leishmania panamensis. Proteins placed by automatic annotation (unreviewed entries).

Other members. Genes: LPMP_343010 (A0A088SJC7)

Pathway: FMN biosynthesis (cofactor biosynthesis) in Leishmania panamensis.
